Organism: Palleronia abyssalis. Proteins placed by automatic annotation (unreviewed entries).

Sub-pathway: L-homocysteine from S-adenosyl-L-homocysteine
Step 1 of 1: adenosylhomocysteinase (EC 3.13.2.1). Genes: ahcY (PAA8504_01009, A0A2R8BSR0)
  S-adenosyl-L-homocysteine + H2O = L-homocysteine + adenosine [RHEA:21708]

Pathway: L-homocysteine biosynthesis (amino-acid biosynthesis) in Palleronia abyssalis.
